L-leucine biosynthesis in Actinopolyspora mzabensis

Class: Amino-acid biosynthesis. Proteins placed by automatic annotation (unreviewed entries).

Sub-pathway: L-leucine from 3-methyl-2-oxobutanoate
Step 1 of 4: 2-isopropylmalate synthase (EC 2.3.3.13). Genes: leuA (SAMN04487820_106230, A0A1G9AUK3)
  3-methyl-2-oxobutanoate + acetyl-CoA + H2O = (2S)-2-isopropylmalate + CoA + H(+) [RHEA:21524]
Step 2 of 4: 3-isopropylmalate dehydratase (EC 4.2.1.33). Genes: leuD (SAMN04487820_11473, A0A1G9FAD0), leuC (SAMN04487820_11474, A0A1G9FAF4)
  (2R,3S)-3-isopropylmalate = (2S)-2-isopropylmalate [RHEA:32287]
Step 3 of 4: 3-isopropylmalate dehydrogenase (EC 1.1.1.85). Genes: leuB (SAMN04487820_11484, A0A1G9FAY3)
  (2R,3S)-3-isopropylmalate + NAD(+) = 4-methyl-2-oxopentanoate + CO2 + NADH [RHEA:32271]
Step 4 of 4: branched-chain-amino-acid transaminase (EC 2.6.1.42). Genes: SAMN04487820_107264 (A0A1G9BNU4)
  L-isoleucine + 2-oxoglutarate = (S)-3-methyl-2-oxopentanoate + L-glutamate [RHEA:24801]
  L-leucine + 2-oxoglutarate = 4-methyl-2-oxopentanoate + L-glutamate [RHEA:18321]
  L-valine + 2-oxoglutarate = 3-methyl-2-oxobutanoate + L-glutamate [RHEA:24813]
